EMBL GEMs Thermodesulfovibrio aggregans TGE P1: Oxidative Phosphorylation
Organism: Thermodesulfovibrio aggregans TGE P1
7 reactions and 4 genes.
The model file names no subsystems; reactions are grouped by the subsystem or pathway that their identifiers have in BiGG, VMH, KEGG or MetaCyc, so a group may be only a fragment of its pathway.

- ATP [cytosol] + H2O [cytosol] + Calcium [extracellular space] → ADP [cytosol] + Calcium [cytosol] + H+ [cytosol] + Phosphate [cytosol]. Calcium transport via ABC system (EC 3.6.3.8), encoded by WP_059175408.1.
- L-Lactate + Ubiquinone-8 → Pyruvate + Ubiquinol-8 in the cytosol. L-Lactate dehydrogenase (ubiquinone) (EC 1.1.2.3), encoded by WP_059176646.1.
- L-Lactate + Menaquinone 8 → Menaquinol 8 + Pyruvate in the cytosol. L-Lactate dehydrogenase (menaquinone) (EC 1.1.2.3), encoded by WP_059176646.1.
- H+ + Menaquinone 8 + Nicotinamide adenine dinucleotide - reduced → Menaquinol 8 + Nicotinamide adenine dinucleotide in the cytosol. NADH dehydrogenase (menaquinone-8 & 0 protons), encoded by WP_059176231.1.
- H+ + Menaquinone 8 + Nicotinamide adenine dinucleotide phosphate - reduced → Menaquinol 8 + Nicotinamide adenine dinucleotide phosphate in the cytosol. NADPH Quinone Reductase (Menaquinone-8), encoded by WP_059176231.1.
- H+ + Nicotinamide adenine dinucleotide phosphate - reduced + Oxidized thioredoxin → Nicotinamide adenine dinucleotide phosphate + Reduced thioredoxin in the cytosol. Thioredoxin reductase (NADPH) (EC 1.8.1.9), encoded by WP_059175643.1.
- Ubiquinol-8 [cytosol] + 2 H+ [periplasm] + Thiosulfate [periplasm] → 2 H+ [cytosol] + Ubiquinone-8 [cytosol] + Hydrogen sulfide [periplasm] + Sulfite [periplasm]. Thiosulfate Dehydrogenase ubiquinone 8  periplasm, no gene assigned.

Genes: WP_059175408.1, WP_059176646.1, WP_059176231.1, WP_059175643.1